A KEGG organism pathway
Organism: Leucobacter tenebrionis (Prokaryotes > Bacteria > Actinomycetota > Leucobacter)
Genes are placed on KEGG's reference pathway by orthology. The organism may not use every step.

Reactions
- Dolichyl phosphate D-mannose + [Protein]-L-serine => (Man)1 (Ser/Thr)1. Dolichyl phosphate D-mannose + [Protein]-L-serine <=> Dolichyl phosphate + G13027 (R07620, EC 2.4.1.109). Catalysed by dolichyl-phosphate-mannose-protein mannosyltransferase: KVY00_06070.

Name of this pathway: Mannose type O-glycan biosynthesis - Leucobacter tenebrionis
KEGG pathway ltn00515
Class: Metabolism > Glycan biosynthesis and metabolism

Biosynthesis of mammalian O-mannosyl glycans is initiated by the transfer of mannose from mannose-P-Dol to serine or threonine residue, followed by extensions with N-acetylglucosamine (GlcNAc) and galactose (Gal) to generate core M1, M2 and M3 glycans. Core M1 and M2 glycans can then be further attached by fucose residues, sialic acid terminals and sulfatded glucuroinc acid terminals. Core M3 glycan is involved in the synthesis of alpha-dystroglycan, a heavily glycosylated protein found in muscle and brain tissues. Core M3 glycan contains a tandem repeat of ribitol 5-phosphate (Rbo5P) and -alpha3-GlcA-beta3-Xyl- repeating structures. Defects of genes encoding core glycans and modified core M3 glycans are associated with various congenital diseases, such as muscular dystrophies caused by reduced O-mannosylation of alpha-dystroglycan in skeletal muscles.
